Organism: Adhaeribacter pallidiroseus. Proteins placed by automatic annotation (unreviewed entries).

Sub-pathway: nicotinate D-ribonucleotide from nicotinate
Step 1 of 1: nicotinate phosphoribosyltransferase (EC 6.3.4.21). Genes: pncB (AHMF7616_04845, A0A369QN88)
  5-phospho-alpha-D-ribose 1-diphosphate + nicotinate + ATP + H2O = nicotinate beta-D-ribonucleotide + ADP + phosphate + diphosphate [RHEA:36163]

Sub-pathway: quinolinate from L-kynurenine
Step 1 of 3: kynurenine 3-monooxygenase (EC 1.14.13.9). Genes: kmo (AHMF7616_00643, A0A369QC85)
  L-kynurenine + NADPH + O2 + H(+) = 3-hydroxy-L-kynurenine + NADP(+) + H2O [RHEA:20545]
Step 2 of 3: kynureninase (EC 3.7.1.3). Genes: kynU (AHMF7616_00641, A0A369QCI4)
  L-kynurenine + H2O = anthranilate + L-alanine + H(+) [RHEA:16813]
  3-hydroxy-L-kynurenine + H2O = 3-hydroxyanthranilate + L-alanine + H(+) [RHEA:25143]
Step 3 of 3: 3-hydroxyanthranilate 3,4-dioxygenase (EC 1.13.11.6). Genes: haaO (AHMF7616_03981, A0A369QKB6)
  3-hydroxyanthranilate + O2 = (2Z,4Z)-2-amino-3-carboxymuconate 6-semialdehyde [RHEA:17953]

Sub-pathway: nicotinate D-ribonucleotide from quinolinate
Step 1 of 1: nicotinate-nucleotide diphosphorylase (carboxylating) (EC 2.4.2.19). Genes: nadC (AHMF7616_04403, A0A369QLG3)
  nicotinate beta-D-ribonucleotide + CO2 + diphosphate = quinolinate + 5-phospho-alpha-D-ribose 1-diphosphate + 2 H(+) [RHEA:12733]

Sub-pathway: deamido-NAD(+) from nicotinate D-ribonucleotide
Step 1 of 1: nicotinate-nucleotide adenylyltransferase (EC 2.7.7.18). Genes: nadD (AHMF7616_03421, A0A369QIR7)
  nicotinate beta-D-ribonucleotide + ATP + H(+) = deamido-NAD(+) + diphosphate [RHEA:22860]

Sub-pathway: NAD(+) from deamido-NAD(+) (L-Gln route)
Step 1 of 1: NAD(+) synthase (glutamine-hydrolyzing) (EC 6.3.5.1). Genes: qns1 (AHMF7616_02467, A0A369QNR1)
  deamido-NAD(+) + L-glutamine + ATP + H2O = L-glutamate + AMP + diphosphate + NAD(+) + H(+) [RHEA:24384]

Pathway: NAD(+) biosynthesis (cofactor biosynthesis) in Adhaeribacter pallidiroseus.
